Arcn1
Organism: Mus musculus (translated from human by orthology)
Evidence: text mining, prediction, high-throughput screens or automatic expansion of pathway diagrams; not curated as such by hand
Identifier: Q5XJY5
Protein name: Coatomer subunit delta

Text-mined or predicted regulation:
1. Transcription factors without a cited paper, each regulates transcription of Arcn1: Ctcf, E2f1, Egr1, Ets1, Foxa1, Gata3 [PAZAR, DoRothEA confidence D]; Stat1 [ARACNe-GTEx, PAZAR, DoRothEA confidence D]